A KEGG organism pathway
Organism: Bordetella holmesii ATCC 51541 (Prokaryotes > Bacteria > Betaproteobacteria > Bordetella)
Projected from a reference pathway through KEGG orthologs, so not all of it need apply to this organism.

Reactions
* 1-Hydroxymethylnaphthalene => 1-Naphthaldehyde. 1-Hydroxymethylnaphthalene + NAD+ <=> 1-Naphthaldehyde + NADH + H+ (R06917, EC 1.1.1.1). Catalysed by alcohol dehydrogenase: D560_3957; S-(hydroxymethyl)glutathione dehydrogenase / alcohol dehydrogenase: D560_1594.
* (2-Naphthyl)methanol => 2-Naphthaldehyde. (2-Naphthyl)methanol + NAD+ <=> 2-Naphthaldehyde + NADH + H+ (R06927, EC 1.1.1.1). Catalysed by alcohol dehydrogenase: D560_3957; S-(hydroxymethyl)glutathione dehydrogenase / alcohol dehydrogenase: D560_1594.

This pathway is Naphthalene degradation - Bordetella holmesii ATCC 51541.
KEGG pathway bho00626
Class: Metabolism > Xenobiotics biodegradation and metabolism
